# Pyruvate metabolism - Conchiformibius steedae
KEGG pathway cste00620
Organism: Conchiformibius steedae (Prokaryotes > Bacteria > Betaproteobacteria > Conchiformibius)
Genes are placed on KEGG's reference pathway by orthology. The organism may not use every step.
Only part of this genome's gene assignments is listed here.
Class: Metabolism > Carbohydrate metabolism

## Pyruvate oxidation, pyruvate => acetyl-CoA (module M00307, complete in this genome)
(1) Pyruvate + Thiamin diphosphate => 2-(alpha-Hydroxyethyl)thiamine diphosphate. Pyruvate + Thiamin diphosphate <=> 2-(alpha-Hydroxyethyl)thiamine diphosphate + CO2 (R00014, EC 1.2.4.1). Catalysed by pyruvate dehydrogenase E1 component: aceE (H3L98_06510).
(2) 2-(alpha-Hydroxyethyl)thiamine diphosphate + Enzyme N6-(lipoyl)lysine <=> [Dihydrolipoyllysine-residue acetyltransferase] S-acetyldihydrolipoyllysine + Thiamin diphosphate (R03270, EC 1.2.4.1). Catalysed by pyruvate dehydrogenase E1 component: aceE.
(3) [Dihydrolipoyllysine-residue acetyltransferase] S-acetyldihydrolipoyllysine <=> Acetyl-CoA + Enzyme N6-(dihydrolipoyl)lysine. Acetyl-CoA + Enzyme N6-(dihydrolipoyl)lysine <=> CoA + [Dihydrolipoyllysine-residue acetyltransferase] S-acetyldihydrolipoyllysine (R02569, EC 2.3.1.12). Catalysed by pyruvate dehydrogenase E2 component (dihydrolipoyllysine-residue acetyltransferase): aceF (H3L98_06500).
* Alternative to steps 1-3: Pyruvate => Acetyl-CoA. Pyruvate + CoA + NAD+ <=> Acetyl-CoA + CO2 + NADH + H+ (R00209, EC 1.2.1.104). Catalysed by pyruvate dehydrogenase E1 component: aceE; dihydrolipoyl dehydrogenase: lpdA (H3L98_00865), lpdA (H3L98_07540), H3L98_10075; pyruvate dehydrogenase E2 component (dihydrolipoyllysine-residue acetyltransferase): aceF.
(4) Enzyme N6-(dihydrolipoyl)lysine <=> Enzyme N6-(lipoyl)lysine. Enzyme N6-(dihydrolipoyl)lysine + NAD+ <=> Enzyme N6-(lipoyl)lysine + NADH + H+ (R07618, EC 1.8.1.4). Catalysed by dihydrolipoyl dehydrogenase: lpdA, H3L98_10075.

## Phosphate acetyltransferase-acetate kinase pathway, acetyl-CoA => acetate (module M00579, complete in this genome)
(1) Acetyl-CoA <=> Acetyl phosphate. Acetyl-CoA + Orthophosphate <=> CoA + Acetyl phosphate (R00230, EC 2.3.1.8). Catalysed by phosphate acetyltransferase: pta (H3L98_07610).
(2) Acetyl phosphate <=> Acetate. ATP + Acetate <=> ADP + Acetyl phosphate (R00315, EC 2.7.2.1). Catalysed by acetate kinase: H3L98_07260.

## Further reactions
* (S)-Malate <=> Pyruvate + CO2. (S)-Malate + NADP+ <=> Pyruvate + CO2 + NADPH + H+ (R00216, EC 1.1.1.40). Catalysed by malate dehydrogenase (oxaloacetate-decarboxylating)(NADP+): H3L98_06625.
* Oxaloacetate <=> (S)-Malate. (S)-Malate + NAD+ <=> Oxaloacetate + NADH + H+ (R00342, EC 1.1.1.37). Catalysed by malate dehydrogenase: H3L98_07085.
* Pyruvate <=> Phosphoenolpyruvate. ATP + Pyruvate + H2O <=> AMP + Phosphoenolpyruvate + Orthophosphate (R00199, EC 2.7.9.2). Catalysed by pyruvate, water dikinase: ppsA (H3L98_05695).
* Phosphoenolpyruvate => Pyruvate. ATP + Pyruvate <=> ADP + Phosphoenolpyruvate (R00200, EC 2.7.1.40). Catalysed by pyruvate kinase: pyk (H3L98_09215).
* Acetyl-CoA => (S)-Malate. (S)-Malate + CoA <=> Acetyl-CoA + H2O + Glyoxylate (R00472, EC 2.3.3.9). Catalysed by malate synthase: H3L98_08850.
* Acetate <=> Acetyl-CoA. Succinyl-CoA + Acetate <=> Acetyl-CoA + Succinate (R10343, EC 2.8.3.18). Catalysed by succinyl-CoA:acetate CoA-transferase: H3L98_03110.
* Acetyl-CoA => Malonyl-CoA. ATP + Acetyl-CoA + HCO3- <=> ADP + Orthophosphate + Malonyl-CoA (R00742, EC 6.4.1.2). Catalysed by acetyl-CoA carboxylase, biotin carboxylase subunit: accC (H3L98_05765); acetyl-CoA carboxylase carboxyl transferase subunit alpha: H3L98_09030; acetyl-CoA carboxylase carboxyl transferase subunit beta: H3L98_08930.
* Acetyl-CoA => alpha-Isopropylmalate. alpha-Isopropylmalate + CoA <=> Acetyl-CoA + 3-Methyl-2-oxobutanoic acid + H2O (R01213, EC 2.3.3.13). Catalysed by 2-isopropylmalate synthase: H3L98_09060.
* Pyruvate <=> (R)-Lactate. (R)-Lactate + Quinone <=> Pyruvate + Hydroquinone (R11591, EC 1.1.5.12). Catalysed by D-lactate dehydrogenase (quinone): dld (H3L98_00610).
* (R)-Lactate <=> Pyruvate. (R)-Lactate + NAD+ <=> Pyruvate + NADH + H+ (R00704, EC 1.1.1.28). Catalysed by D-lactate dehydrogenase (quinone): dld.
* Phosphoenolpyruvate => Pyruvate. Nucleoside triphosphate + Pyruvate <=> NDP + Phosphoenolpyruvate (R02320, EC 2.7.1.40). Catalysed by pyruvate kinase: pyk.
* (S)-Malate <=> Fumarate. (S)-Malate <=> Fumarate + H2O (R01082, EC 4.2.1.2). Catalysed by fumarate hydratase, class I: H3L98_10615.
* Acetaldehyde <=> Acetate. Acetaldehyde + NAD+ + H2O <=> Acetate + NADH + H+ (R00710, EC 1.2.1.3). Catalysed by aldehyde dehydrogenase (NAD+): H3L98_00110.
* Ethanol <=> Acetaldehyde. Ethanol + NAD+ <=> Acetaldehyde + NADH + H+ (R00754, EC 1.1.1.1). Catalysed by alcohol dehydrogenase: H3L98_02990.
* (R)-S-Lactoylglutathione => (R)-Lactate. (R)-S-Lactoylglutathione + H2O <=> Glutathione + (R)-Lactate (R01736, EC 3.1.2.6). Catalysed by hydroxyacylglutathione hydrolase: H3L98_03260.
* (R)-S-Lactoylglutathione <=> Methylglyoxal. (R)-S-Lactoylglutathione <=> Glutathione + Methylglyoxal (R02530, EC 4.4.1.5). Catalysed by lactoylglutathione lyase: gloA (H3L98_04545).

## Other genes on the map
* H3L98_08535: alpha-hydroxy-acid oxidizing protein [K29125; EC 1.1.5.15]

## Modules complete in this genome
* Phosphate acetyltransferase-acetate kinase pathway, acetyl-CoA => acetate (M00579)
* Pyruvate oxidation, pyruvate => acetyl-CoA (M00307)
